L-phenylalanine biosynthesis in Geomicrobium halophilum

Class: Amino-acid biosynthesis. Proteins placed by automatic annotation (unreviewed entries).

Sub-pathway: phenylpyruvate from prephenate
Step 1 of 1: prephenate dehydratase (EC 4.2.1.51). Genes: pheA (HNR44_001468, A0A841PL92)
  prephenate + H(+) = 3-phenylpyruvate + CO2 + H2O [RHEA:21648]
